Pathway: Caprolactam degradation - Candidatus Nitrospira neomarina
KEGG pathway nneo00930
Organism: Candidatus Nitrospira neomarina (Prokaryotes > Bacteria > Nitrospirota > Nitrospira)
Projected from a reference pathway through KEGG orthologs, so not all of it need apply to this organism.
Only part of this genome's gene assignments is listed here.
Class: Metabolism > Xenobiotics biodegradation and metabolism

Reactions
- epsilon-Caprolactone => 6-Hydroxyhexanoic acid. epsilon-Caprolactone + H2O <=> 6-Hydroxyhexanoic acid (R03751, EC 3.1.1.17, 3.1.1.83). Catalysed by gluconolactonase: PQG83_10380, PQG83_10385; epsilon-lactone hydrolase: PQG83_05165.
